Organism: Chenopodium quinoa
Source: MapMan bin assignment (PLAZA 5.0)

Genes assigned to this bin (2):
- AUR62033746
- AUR62029937

MapMan bin: RNA processing > RNA modification > N6-threonylcarbamoylation > KEOPS/EKC threonylcarbamoyl-AMP synthase complex > component CGI121
Identifier: 16.5.2.2.3
Parent bin: RNA processing > RNA modification > N6-threonylcarbamoylation > KEOPS/EKC threonylcarbamoyl-AMP synthase complex
